L-serine biosynthesis in Streptomyces inhibens

Class: Amino-acid biosynthesis. Proteins placed by automatic annotation (unreviewed entries).

Sub-pathway: L-serine from 3-phospho-D-glycerate
Step 1 of 3: phosphoglycerate dehydrogenase (EC 1.1.1.95); 2-oxoglutarate reductase (EC 1.1.1.399). Genes: DY245_15695 (A0A371Q402)
  (2R)-3-phosphoglycerate + NAD(+) = 3-phosphooxypyruvate + NADH + H(+) [RHEA:12641]
  (R)-2-hydroxyglutarate + NAD(+) = 2-oxoglutarate + NADH + H(+) [RHEA:49612]
Step 2 of 3: phosphoserine transaminase (EC 2.6.1.52). Genes: serC (DY245_08545, A0A371Q7M4)
  O-phospho-L-serine + 2-oxoglutarate = 3-phosphooxypyruvate + L-glutamate [RHEA:14329]
  4-(phosphooxy)-L-threonine + 2-oxoglutarate = (R)-3-hydroxy-2-oxo-4-phosphooxybutanoate + L-glutamate [RHEA:16573]
Step 3 of 3: phosphoserine phosphatase (EC 3.1.3.3). Genes: serB (DY245_03145, A0A371QAK4)
  O-phospho-L-serine + H2O = L-serine + phosphate [RHEA:21208]
  O-phospho-D-serine + H2O = D-serine + phosphate [RHEA:24873]
